Organism: Liquorilactobacillus oeni DSM 19972. Proteins placed by automatic annotation (unreviewed entries).

Member: glycine hydroxymethyltransferase (EC 2.1.2.1). Genes: glyA (FD46_GL001133, A0A0R1MAP0)
  (6R)-5,10-methylene-5,6,7,8-tetrahydrofolate + glycine + H2O = (6S)-5,6,7,8-tetrahydrofolate + L-serine [RHEA:15481]
Member: methylenetetrahydrofolate reductase (NADH) (EC 1.5.1.54); methylenetetrahydrofolate reductase [NAD(P)H] (EC 1.5.1.20). Genes: FD46_GL000548 (A0A0R1MCD7)
  (6S)-5-methyl-5,6,7,8-tetrahydrofolate + NAD(+) = (6R)-5,10-methylene-5,6,7,8-tetrahydrofolate + NADH + H(+) [RHEA:19821]
Member: formate--tetrahydrofolate ligase (EC 6.3.4.3). Genes: fhs (FD46_GL001744, A0A0R1MJD1)
  (6S)-5,6,7,8-tetrahydrofolate + formate + ATP = (6R)-10-formyltetrahydrofolate + ADP + phosphate [RHEA:20221]
Member: methylenetetrahydrofolate dehydrogenase (NADP(+)) (EC 1.5.1.5); methenyltetrahydrofolate cyclohydrolase (EC 3.5.4.9). Genes: folD (FD46_GL001376, A0A0R1M813)
  (6R)-5,10-methylene-5,6,7,8-tetrahydrofolate + NADP(+) = (6R)-5,10-methenyltetrahydrofolate + NADPH [RHEA:22812]
  (6R)-5,10-methenyltetrahydrofolate + H2O = (6R)-10-formyltetrahydrofolate + H(+) [RHEA:23700]

Pathway: tetrahydrofolate interconversion (one-carbon metabolism) in Liquorilactobacillus oeni DSM 19972.
